A KEGG organism pathway
Organism: Actinomyces radicidentis (Prokaryotes > Bacteria > Actinomycetota > Actinomyces)
The steps and any description are KEGG's general ones. This genome's genes are matched to them by orthology.

## Reactions
- L-Glutamate => L-Glutamyl 5-phosphate. ATP + L-Glutamate <=> ADP + L-Glutamyl 5-phosphate (R00239, EC 2.7.2.11). Catalysed by glutamate 5-kinase: AXF14_12355.
- L-Glutamyl 5-phosphate => L-Glutamate 5-semialdehyde. L-Glutamate 5-semialdehyde + Orthophosphate + NADP+ <=> L-Glutamyl 5-phosphate + NADPH + H+ (R03313, EC 1.2.1.41). Catalysed by glutamate-5-semialdehyde dehydrogenase: AXF14_12340.

This pathway is Carbapenem biosynthesis - Actinomyces radicidentis.
KEGG pathway ard00332
Class: Metabolism > Biosynthesis of other secondary metabolites
